# Degradation of flavonoids - Mycobacterium shottsii
KEGG pathway msho00946
Organism: Mycobacterium shottsii (Prokaryotes > Bacteria > Actinomycetota > Mycobacterium)
Genes are placed on KEGG's reference pathway by orthology. The organism may not use every step.
Class: Metabolism > Biosynthesis of other secondary metabolites

Flavonoids are polyphenolic compounds with the C6-C3-C6 skeleton structure. Natural flavonoids, including their O-glycoside and C-glycoside forms, are synthesized as plant secondary metabolites and thus ubiquitously found in foods of plant origin. Because of the potential health benefits of dietary flavonoids, there has been much interest in characterizing the involvement of gut microbiome and identifying key metabolites and their interactions. For example, equol metabolized from soy products is known to have estrogenic activity.

Reactions:
Daidzin => Daidzein. Daidzin + H2O <=> Daidzein + beta-D-Glucose (R13051, EC 3.2.1.21). Catalysed by beta-glucosidase: bglS (MSHO_18090).
Genistin => Genistein. Genistin + H2O <=> Genistein + beta-D-Glucose (R13052, EC 3.2.1.21). Catalysed by beta-glucosidase: bglS.
Isoquercitrin => Quercetin. Isoquercitrin + H2O <=> Quercetin + beta-D-Glucose (R13065, EC 3.2.1.21). Catalysed by beta-glucosidase: bglS.
Naringenin 7-O-beta-D-glucoside => Naringenin. Naringenin 7-O-beta-D-glucoside + H2O <=> Naringenin + beta-D-Glucose (R13081, EC 3.2.1.21). Catalysed by beta-glucosidase: bglS.

Compounds on the reference map, across all species:
Oxaloacetate; Quercetin; Naringenin; 4-Hydroxyphenylacetate; Phloretin; Dihydrokaempferol; 3,4-Dihydroxyphenylacetate; Apigenin; Luteolin; Taxifolin; Phloretate; Phloroglucinol; Isoquercitrin; Rutin; Eriodictyol; Kaempferol; Genistein; Naringenin 7-O-beta-D-glucoside; Genistin; Naringin; Daidzein; Daidzin; 3,4-Dihydroxyphenylpropanoate; Puerarin; 4-Hydroxycinnamoylmethane; Equol; Dihydrogenistein; Alphitonin; Maesopsin; (R)-Dihydrodaidzein; (S)-Dihydrodaidzein; (3S,4R)-Tetrahydrodaidzein; O-Desmethylangolensin; 6'-Hydroxy-O-desmethylangolensin; 3-Hydroxyphloretin; 5,7,8-Trihydroxy-2-(4-hydroxyphenyl)-2,3-dihydro-4H-chromen-4-one; (2E,4E)-2,4-Dihydroxy-4-[6-(4-hydroxyphenyl)-2,4-dioxodihydro-2H-pyran-3(4H)-ylidene]but-2-enoate; 5-(4-Hydroxyphenyl)-3-oxovalero-delta-lactone; 5-Hydroxy-5-(4-hydroxyphenyl)-3-oxopentanoate; 4-Hydroxy-4-(4-hydroxyphenyl)-butan-2-one

Related pathways:
Citrate cycle (TCA cycle)
